Pentose phosphate pathway in Spirosoma oryzae

Class: Carbohydrate degradation. Proteins placed by automatic annotation (unreviewed entries).

Sub-pathway: D-glyceraldehyde 3-phosphate and beta-D-fructose 6-phosphate from D-ribose 5-phosphate and D-xylulose 5-phosphate (non-oxidative stage)
Step 2 of 3: transaldolase (EC 2.2.1.2). Genes: tal (CLV58_10843, A0A2T0T0H5)
  D-sedoheptulose 7-phosphate + D-glyceraldehyde 3-phosphate = D-erythrose 4-phosphate + beta-D-fructose 6-phosphate [RHEA:17053]

Sub-pathway: D-ribulose 5-phosphate from D-glucose 6-phosphate (oxidative stage)
Step 1 of 3: glucose-6-phosphate dehydrogenase (NADP(+)) (EC 1.1.1.49); glucose-6-phosphate dehydrogenase [NAD(P)(+)] (EC 1.1.1.363). Genes: zwf (CLV58_114108, A0A2T0SQ79)
  D-glucose 6-phosphate + NADP(+) = 6-phospho-D-glucono-1,5-lactone + NADPH + H(+) [RHEA:15841]
Step 2 of 3: 6-phosphogluconolactonase (EC 3.1.1.31). Genes: pgl (CLV58_11748, A0A2T0SM11)
  6-phospho-D-glucono-1,5-lactone + H2O = 6-phospho-D-gluconate + H(+) [RHEA:12556]
